Retinol metabolism in Nicator chloris

Class: Cofactor metabolism. Proteins placed by automatic annotation (unreviewed entries).

Member: NADP-retinol dehydrogenase (EC 1.1.1.300). Genes: Rdh10 (NICCHL_R02445, A0A852HDX9)
  all-trans-retinol + NADP(+) = all-trans-retinal + NADPH + H(+) [RHEA:25033]
